Protein modification > glycosylation > N-linked glycosylation > dolichol-phosphate-linked oligosaccharide precursor assembly > UDP-N-acetylglucosamine-phosphate transferase (ALG7)
Olea europaea, MapMan bin assignment (PLAZA 5.0)

Identifier: 18.1.1.4.1
Parent bin: Protein modification > glycosylation > N-linked glycosylation > dolichol-phosphate-linked oligosaccharide precursor assembly

Genes assigned to this bin (1):
- Oeu006922.2
